Aromatic amino acid biosynthesis in Halopenitus persicus CBA1233

Genome GCF_002355635.1 (Euryarchaeota); 15 of 23 orthologous groups present.

- AroD, 3-dehydroquinate dehydratase (COG0710; EC 4.2.1.10): CPZ00_RS04745 (WP_269845491.1, 251 aa)
- AroE, Shikimate 5-dehydrogenase (COG0169; EC 1.1.1.25): CPZ00_RS10600 (WP_096390847.1, 288 aa)
- AroK2, Archaeal shikimate kinase (COG1685; EC 2.7.1.71): CPZ00_RS11785 (WP_096391054.1, 310 aa)
- AroA, 5-enolpyruvylshikimate-3-phosphate synthase (COG0128; EC 2.5.1.19): CPZ00_RS12915 (WP_096391253.1, 447 aa)
- AroC, Chorismate synthase (COG0082; EC 4.2.3.5): CPZ00_RS02360 (WP_096389317.1, 394 aa)
- PheA, Chorismate mutase (COG1605; EC 5.4.99.5): CPZ00_RS11790 (WP_096391055.1, 98 aa)
- PheA2, Prephenate dehydratase (COG0077; EC 4.2.1.51): CPZ00_RS08310 (WP_096390466.1, 273 aa)
- TyrA, Prephenate dehydrogenase (COG0287; EC 1.3.1.12): CPZ00_RS00640 (WP_096388905.1, 260 aa)
- TrpE, Anthranilate/para-aminobenzoate synthases component I (COG0147): CPZ00_RS04415 (WP_096391595.1, 562 aa)
- PabA, Anthranilate/para-aminobenzoate synthase component II (glutamine amidotransferase) (COG0512): CPZ00_RS04410 (WP_096389803.1, 224 aa)
- TrpD, Anthranilate phosphoribosyltransferase glycosyltransferase domain (COG0547; EC 2.4.2.18): CPZ00_RS04235 (WP_096389780.1, 381 aa), CPZ00_RS04425 (WP_096389805.1, 350 aa)
- TrpF, Phosphoribosylanthranilate isomerase (COG0135; EC 5.3.1.24): CPZ00_RS04420 (WP_096389804.1, 214 aa)
- TrpC, Indole-3-glycerol phosphate synthase (COG0134; EC 4.1.1.48): CPZ00_RS09465 (WP_096391665.1, 289 aa)
- TrpA, Tryptophan synthase alpha chain (COG0159; EC 4.2.1.20): CPZ00_RS09475 (WP_096390660.1, 314 aa)
- TrpB, Tryptophan synthase beta chain (COG0133; EC 4.2.1.20): CPZ00_RS09470 (WP_233255173.1, 444 aa), CPZ00_RS14485 (WP_096391527.1, 383 aa)
Not found in this genome: AroGA (COG2876), AroG1 (COG0722), AroG2 (COG3200), AroB (COG0337), AroQ (COG0757), AroK (COG0703), AroH (COG4401), TrpB2 (COG1350)
